Tyrosine metabolism in Dorea longicatena ERR1204063
Subsystem of AGORA2 Dorea longicatena ERR1204063, a genome-scale metabolic model of Dorea longicatena ERR1204063, version 2.01. It holds 3 reactions and 4 genes.

- NAD+ + Prephenate -> 3-(4-hydroxyphenyl)pyruvate + CO2 + NADH in the cytosol. prephenate dehydrogenase (EC 1.3.1.12), encoded by ERR1204063.contigs.RAST.CDS.2129.
- 2-Oxoglutarate + L-tyrosine <-> 3-(4-hydroxyphenyl)pyruvate + L-glutamate in the cytosol. Tyrosine Transaminase (EC 2.6.1.1, 2.6.1.5, 2.6.1.57, 2.6.1.9), encoded by (ERR1204063.contigs.RAST.CDS.813 or ERR1204063.contigs.RAST.CDS.1591) or ERR1204063.contigs.RAST.CDS.813 or (unknown gene and ERR1204063.contigs.RAST.CDS.812).
- NADP+ + Prephenate -> 3-(4-hydroxyphenyl)pyruvate + CO2 + NADPH in the cytosol. PrephenateNADP+ oxidoreductase(decarboxylating) (EC 1.3.1.13), encoded by ERR1204063.contigs.RAST.CDS.2129.

Genes: ERR1204063.contigs.RAST.CDS.2129, ERR1204063.contigs.RAST.CDS.813, ERR1204063.contigs.RAST.CDS.1591, ERR1204063.contigs.RAST.CDS.812